Tetrahydrofolate biosynthesis in Lichtheimia corymbifera JMRC:FSU:9682

Class: Cofactor biosynthesis. Proteins placed by automatic annotation (unreviewed entries).

Sub-pathway: 4-aminobenzoate from chorismate
Step 1 of 2: aminodeoxychorismate synthase (EC 2.6.1.85). Genes: LCOR_06574.1 (A0A068RZ68)
  chorismate + L-glutamine = 4-amino-4-deoxychorismate + L-glutamate [RHEA:11672]

Sub-pathway: 7,8-dihydrofolate from 2-amino-4-hydroxy-6-hydroxymethyl-7,8-dihydropteridine diphosphate and 4-aminobenzoate
Step 1 of 2: dihydropteroate synthase (EC 2.5.1.15); 2-amino-4-hydroxy-6-hydroxymethyldihydropteridine diphosphokinase (EC 2.7.6.3); dihydroneopterin aldolase (EC 4.1.2.25). Genes: LCOR_03058.1 (A0A068RN92)
  (7,8-dihydropterin-6-yl)methyl diphosphate + 4-aminobenzoate = 7,8-dihydropteroate + diphosphate [RHEA:19949]
  6-hydroxymethyl-7,8-dihydropterin + ATP = (7,8-dihydropterin-6-yl)methyl diphosphate + AMP + H(+) [RHEA:11412]
  7,8-dihydroneopterin = 6-hydroxymethyl-7,8-dihydropterin + glycolaldehyde [RHEA:10540]

Not placed at a step:
Other members. Genes: LCOR_08003.1 (A0A068S513)
